Pyrimidine metabolism in Chryseobacterium hispalense DSM 25574
Subsystem of EMBL GEMs Chryseobacterium hispalense DSM 25574, a genome-scale metabolic model of Chryseobacterium hispalense DSM 25574. It holds 4 reactions and 3 genes.
The model file names no subsystems; reactions are grouped by the subsystem or pathway that their identifiers have in BiGG, VMH, KEGG or MetaCyc, so a group may be only a fragment of its pathway.

- DCMP + H+ + H2O ⇌ DUMP + Ammonium in the cytosol. DCMP deaminase (EC 3.5.4.12), encoded by WP_029296420.1.
- Cytidine + ITP → CMP + H+ + IDP in the cytosol. ITP:cytidine 5'-phosphotransferase (EC 2.7.1.48), encoded by WP_029293479.1.
- H+ + IDP + Phosphoenolpyruvate → ITP + Pyruvate in the cytosol. Pyruvate kinase(5) (EC 2.7.1.40), encoded by WP_029295530.1.
- ITP + Uridine → H+ + IDP + UMP in the cytosol. Uridine kinase (ITP:Uridine) (EC 2.7.1.48), encoded by WP_029293479.1.